Organism: Salmonella enterica subsp. enterica serovar Typhimurium str. 14028S. Proteins placed by automatic annotation (unreviewed entries).

Member: apolipoprotein N-acyltransferase (EC 2.3.1.269). Genes: lnt (STM14_0775, A0A0F6AYG4)
  N-terminal S-1,2-diacyl-sn-glyceryl-L-cysteinyl-[lipoprotein] + a glycerophospholipid = N-acyl-S-1,2-diacyl-sn-glyceryl-L-cysteinyl-[lipoprotein] + a 2-acyl-sn-glycero-3-phospholipid + H(+) [RHEA:48228]

Pathway: lipoprotein biosynthesis (N-acyl transfer) (protein modification) in Salmonella enterica subsp. enterica serovar Typhimurium str. 14028S.
